Organism: Mariprofundus erugo. Proteins placed by automatic annotation (unreviewed entries).

Member: apolipoprotein N-acyltransferase (EC 2.3.1.269). Genes: lnt (FEF65_08460, A0A5R9GS51)
  N-terminal S-1,2-diacyl-sn-glyceryl-L-cysteinyl-[lipoprotein] + a glycerophospholipid = N-acyl-S-1,2-diacyl-sn-glyceryl-L-cysteinyl-[lipoprotein] + a 2-acyl-sn-glycero-3-phospholipid + H(+) [RHEA:48228]

Pathway: lipoprotein biosynthesis (N-acyl transfer) (protein modification) in Mariprofundus erugo.
